# beta-Alanine metabolism - Parapusillimonas sp. JC17
KEGG pathway pajc00410
Organism: Parapusillimonas sp. JC17 (Prokaryotes > Bacteria > Betaproteobacteria > Parapusillimonas)
Projected from a reference pathway through KEGG orthologs, so not all of it need apply to this organism.
Only part of this genome's gene assignments is listed here.
Class: Metabolism > Metabolism of other amino acids

Reactions
3-Oxopropanoate => Acetyl-CoA. 3-Oxopropanoate + CoA + NAD+ <=> Acetyl-CoA + CO2 + NADH + H+ (R00705, EC 1.2.1.18, 1.2.1.27). Catalysed by malonate-semialdehyde dehydrogenase (acetylating) / methylmalonate-semialdehyde dehydrogenase: ACSBPU_14435.
3-Oxopropanoate => Acetyl-CoA. 3-Oxopropanoate + CoA + NADP+ <=> Acetyl-CoA + CO2 + NADPH + H+ (R00706, EC 1.2.1.18). Catalysed by malonate-semialdehyde dehydrogenase (acetylating) / methylmalonate-semialdehyde dehydrogenase: ACSBPU_14435.
beta-Alanine => Pantothenate. ATP + (R)-Pantoate + beta-Alanine <=> AMP + Diphosphate + Pantothenate (R02473, EC 6.3.2.1). Catalysed by pantoate--beta-alanine ligase: panC (ACSBPU_20550).
